Pathway: Acarbose and validamycin biosynthesis - Methyloprofundus sp. INp10_methR40d
KEGG pathway mein00525
Organism: Methyloprofundus sp. INp10_methR40d (Prokaryotes > Bacteria > other Gammaproteobacteria > Methyloprofundus)
Projected from a reference pathway through KEGG orthologs, so not all of it need apply to this organism.
Class: Metabolism > Biosynthesis of other secondary metabolites

[Reactions]
D-Glucose 1-phosphate => dTDP-glucose. dTTP + D-Glucose 1-phosphate <=> Diphosphate + dTDP-glucose (R02328, EC 2.7.7.24). Catalysed by glucose-1-phosphate thymidylyltransferase: methR_P2807.
dTDP-glucose => dTDP-4-oxo-6-deoxy-D-glucose. dTDP-glucose <=> dTDP-4-oxo-6-deoxy-D-glucose + H2O (R06513, EC 4.2.1.46). Catalysed by dTDP-glucose 4,6-dehydratase: methR_P2804.
